Tricarboxylic acid cycle in Allomesorhizobium camelthorni

Class: Carbohydrate metabolism. Proteins placed by automatic annotation (unreviewed entries).

Sub-pathway: isocitrate from oxaloacetate
Step 1 of 2: citrate synthase (unknown stereospecificity) (EC 2.3.3.16); citrate (Si)-synthase (EC 2.3.3.1). Genes: gltA (G6N73_28745, A0A6G4WJU0)
  oxaloacetate + acetyl-CoA + H2O = citrate + CoA + H(+) [RHEA:16845]
Step 2 of 2: aconitate hydratase (EC 4.2.1.3); 2-methylisocitrate dehydratase (EC 4.2.1.99). Genes: acnA (G6N73_01660, A0A6G4W6L5)
  citrate = D-threo-isocitrate [RHEA:10336]
  (2S,3R)-3-hydroxybutane-1,2,3-tricarboxylate = 2-methyl-cis-aconitate + H2O [RHEA:17941]

Sub-pathway: succinate from succinyl-CoA (ligase route)
Step 1 of 1: succinate--CoA ligase (ADP-forming) (EC 6.2.1.5); succinate--CoA ligase (GDP-forming) (EC 6.2.1.4). Genes: sucD (G6N73_01575, A0A6G4W6J6), sucD (G6N73_29930, A0A6G4WMB2), sucC (G6N73_33125, A0A6G4WN49)
  succinate + ATP + CoA = succinyl-CoA + ADP + phosphate [RHEA:17661]
  GTP + succinate + CoA = succinyl-CoA + GDP + phosphate [RHEA:22120]
Step 1 of 1: succinate--CoA ligase (ADP-forming) (EC 6.2.1.5); succinate--CoA ligase (GDP-forming) (EC 6.2.1.4); malate--CoA ligase (EC 6.2.1.9). Genes: sucC (G6N73_01585, A0A6G4W6C5), sucC (G6N73_29925, A0A6G4WKW8)
  succinate + ATP + CoA = succinyl-CoA + ADP + phosphate [RHEA:17661]
  GTP + succinate + CoA = succinyl-CoA + GDP + phosphate [RHEA:22120]
  (S)-malate + ATP + CoA = (S)-malyl-CoA + ADP + phosphate [RHEA:26193]

Sub-pathway: fumarate from succinate (eukaryal route)
Step 1 of 1: succinate dehydrogenase (EC 1.3.5.1). Genes: G6N73_01435 (A0A6G4W5H3), G6N73_01425 (A0A6G4W6Q3)
  a quinone + succinate = fumarate + a quinol [RHEA:40523]

Sub-pathway: (S)-malate from fumarate
Step 1 of 1: fumarate hydratase (EC 4.2.1.2). Genes: fumC (G6N73_15285, A0A6G4WEA3)
  (S)-malate = fumarate + H2O [RHEA:12460]

Not placed at a step:
Other members. Genes: sdhD (G6N73_01440, A0A6G4W6Q8), G6N73_20210 (A0A6G4WGV7), G6N73_23955 (A0A6G4WJ62), sucD (G6N73_33130, A0A6G4WMH8), sucD (G6N73_34695, A0A6G4WNA9)
